MapMan bin: RNA biosynthesis > RNA polymerase II-dependent transcription > transcription co-activation
Species: Magnolia biondii
Database: MapMan bin assignment (PLAZA 5.0)
Identifier: 15.3.4
Parent bin: RNA biosynthesis > RNA polymerase II-dependent transcription
Child terms with annotated genes: RNA biosynthesis > RNA polymerase II-dependent transcription > transcription co-activation > TAF module shared with SAGA/TFIId complexes (5); RNA biosynthesis > RNA polymerase II-dependent transcription > transcription co-activation > TFIId complex (11); RNA biosynthesis > RNA polymerase II-dependent transcription > transcription co-activation > SAGA complex (15); RNA biosynthesis > RNA polymerase II-dependent transcription > transcription co-activation > MEDIATOR complex (37)

RNA biosynthesis > RNA polymerase II-dependent transcription > transcription co-activation > TAF module shared with SAGA/TFIId complexes (5):
MBI05_g15473_MAGBIO MBI14_g32128_MAGBIO MBI15_g05236_MAGBIO MBI15_g18374_MAGBIO MBI16_g41928_MAGBIO

RNA biosynthesis > RNA polymerase II-dependent transcription > transcription co-activation > TFIId complex (11):
- MBI05_g12567_MAGBIO
- MBI05_g34366_MAGBIO
- MBI15_g46857_MAGBIO
- MBI05_g32463_MAGBIO
- MBI11_g05458_MAGBIO
- MBI11_g05457_MAGBIO
- MBI15_g43330_MAGBIO
- MBI06_g30999_MAGBIO
- MBI15_g06332_MAGBIO
- MBI14_g43560_MAGBIO
- MBI19_g13320_MAGBIO

RNA biosynthesis > RNA polymerase II-dependent transcription > transcription co-activation > SAGA complex (15):
- MBI03_g03955_MAGBIO
- MBI04_g08415_MAGBIO
- MBI09_g12804_MAGBIO
- MBI11_g21317_MAGBIO
- MBI13_g29528_MAGBIO
- MBI14_g08214_MAGBIO
- MBI14_g31379_MAGBIO
- MBI15_g09708_MAGBIO
- MBI16_g25623_MAGBIO
- MBI16_g27296_MAGBIO
- MBI16_g27297_MAGBIO
- MBI16_g44701_MAGBIO
- MBI16_g44702_MAGBIO
- MBI17_g25749_MAGBIO
- MBI19_g29883_MAGBIO

RNA biosynthesis > RNA polymerase II-dependent transcription > transcription co-activation > MEDIATOR complex (37):
- MBI01_g09372_MAGBIO
- MBI01_g22964_MAGBIO
- MBI01_g32855_MAGBIO
- MBI01_g35895_MAGBIO
- MBI03_g14058_MAGBIO
- MBI03_g33876_MAGBIO
- MBI03_g36854_MAGBIO
- MBI04_g12639_MAGBIO
- MBI04_g13855_MAGBIO
- MBI04_g25309_MAGBIO
- MBI04_g25415_MAGBIO
- MBI04_g30770_MAGBIO
- MBI05_g22043_MAGBIO
- MBI06_g01069_MAGBIO
- MBI07_g27657_MAGBIO
- MBI07_g28244_MAGBIO
- MBI11_g02883_MAGBIO
- MBI11_g24613_MAGBIO
- MBI12_g07473_MAGBIO
- MBI13_g01743_MAGBIO
- MBI13_g11335_MAGBIO
- MBI13_g34036_MAGBIO
- MBI13_g36916_MAGBIO
- MBI15_g33904_MAGBIO
- MBI15_g34615_MAGBIO
- MBI16_g31789_MAGBIO
- MBI16_g37741_MAGBIO
- MBI17_g03749_MAGBIO
- MBI17_g11997_MAGBIO
- MBI18_g03872_MAGBIO
- MBI18_g11214_MAGBIO
- MBI18_g24865_MAGBIO
- MBI18_g25517_MAGBIO
- MBI18_g32438_MAGBIO
- MBI19_g07500_MAGBIO
- MBI19_g09306_MAGBIO
- MBI19_g29445_MAGBIO
